L-lysine biosynthesis via AAA pathway in Halovenus carboxidivorans

Class: Amino-acid biosynthesis. Proteins placed by automatic annotation (unreviewed entries).

Sub-pathway: L-lysine from L-alpha-aminoadipate (Thermus route)
Step 2 of 5: [amino-group carrier protein]-L-2-aminoadipate 6-kinase (EC 2.7.2.17); [amino-group carrier protein]-L-glutamate 6-kinase (EC 2.7.2.19). Genes: lysZ (GRX03_00605, A0A6B0T5D9)
  [amino-group carrier protein]-C-terminal-N-(1,4-dicarboxybutan-1-yl)-L-glutamine + ATP = [amino-group carrier protein]-C-terminal-N-(1-carboxy-5-phosphooxy-5-oxopentan-1-yl)-L-glutamine + ADP [RHEA:41944]
  [amino-group carrier protein]-C-terminal-gamma-(L-glutamyl)-L-glutamate + ATP = [amino-group carrier protein]-C-terminal-gamma-(5-phospho-L-glutamyl)-L-glutamate + ADP [RHEA:52632]
Step 3 of 5: [amino-group carrier protein]-6-phospho-L-2-aminoadipate reductase (EC 1.2.1.103); [amino-group carrier protein]-5-phospho-L-glutamate reductase (EC 1.2.1.106). Genes: lysY (GRX03_00600, A0A6B0TA94)
  [amino-group carrier protein]-C-terminal-N-(1-carboxy-5-oxopentan-1-yl)-L-glutamine + phosphate + NADP(+) = [amino-group carrier protein]-C-terminal-N-(1-carboxy-5-phosphooxy-5-oxopentan-1-yl)-L-glutamine + NADPH + H(+) [RHEA:41948]
  [amino-group carrier protein]-C-terminal-gamma-(L-glutamyl-5-semialdehyde)-L-glutamate + phosphate + NADP(+) = [amino-group carrier protein]-C-terminal-gamma-(5-phospho-L-glutamyl)-L-glutamate + NADPH + H(+) [RHEA:52668]
Step 4 of 5: [amino group carrier protein]-gamma-(L-lysyl)-L-glutamate aminotransferase (EC 2.6.1.118); [amino-group carrier protein]-gamma-(L-ornithyl)-L-glutamate aminotransferase (EC 2.6.1.124). Genes: lysJ (GRX03_00610, A0A6B0T4G9)
  [amino-group carrier protein]-C-terminal-gamma-(L-lysyl)-L-glutamate + 2-oxoglutarate = [amino-group carrier protein]-C-terminal-N-(1-carboxy-5-oxopentan-1-yl)-L-glutamine + L-glutamate [RHEA:41952]
  [amino-group carrier protein]-C-terminal-gamma-(L-ornithyl)-L-glutamate + 2-oxoglutarate = [amino-group carrier protein]-C-terminal-gamma-(L-glutamyl-5-semialdehyde)-L-glutamate + L-glutamate [RHEA:52672]
Step 5 of 5: [amino group carrier protein]-lysine hydrolase (EC 3.5.1.130); [amino group carrier protein]-ornithine hydrolase (EC 3.5.1.132). Genes: lysK (GRX03_00615, A0A6B0T494)
  [amino-group carrier protein]-C-terminal-gamma-(L-lysyl)-L-glutamate + H2O = [amino-group carrier protein]-C-terminal-L-glutamate + L-lysine [RHEA:48684]
  [amino-group carrier protein]-C-terminal-gamma-(L-ornithyl)-L-glutamate + H2O = [amino-group carrier protein]-C-terminal-L-glutamate + L-ornithine [RHEA:52676]
